# Secondary bile acid biosynthesis - Helicobacter felistomachi
KEGG pathway hfi00121
Organism: Helicobacter felistomachi (Prokaryotes > Bacteria > Campylobacterota > Helicobacter)
Derived from the reference map by orthology, which does not show that the pathway is active here.
Only part of this genome's gene assignments is listed here.
Class: Metabolism > Lipid metabolism

The secondary bile acids are derived from the primary bile acids by the enzymatic action of intestinal bacteria through the process of deconjugation and dehydroxylation. The secondary bile acids in humans include deoxycholic acid and lithocholic acid, formed from the 7alpha-dehydroxylation of cholic acid and chenodeoxycholic acid, respectively.

Genes:
* hdhA (NHP21005_00700): 7-alpha-hydroxysteroid dehydrogenase [K00076; EC 1.1.1.159]
